erythritol biosynthesis I in Hypericibacter adhaerens
Subsystem of Hypericibacter-adhaerens (paromita98/RECONSTRUCTION-OF-GENOME-SCALE-METABOLIC-MODEL), a genome-scale metabolic model of Hypericibacter adhaerens. It holds 4 reactions and 3 genes.

1. Ethanol:NADP+ oxidoreductase (rxn00536_c0), EC 1.1.1.2
   NADP + Ethanol ⇌ H+ + NADPH + Acetaldehyde  (cytosol)
   Genes: NZ_CP042582_1_2697268_2696261

2. Glycerol:NADP+ oxidoreductase (rxn00765_c0), EC 1.1.1.21, 1.1.1.139
   NADP + Glycerol ⇌ H+ + NADPH + D-Glyceraldehyde  (cytosol)
   Genes: NZ_CP042582_1_2697268_2696261 or NZ_CP042582_1_4538686_4539510 or NZ_CP042582_1_4682220_4681402

3. indole-3-ethanol:NADP+ oxidoreductase (rxn01939_c0), EC 1.1.1.2
   NADP + Tryptophol ⇌ H+ + NADPH + Indoleacetaldehyde  (cytosol)
   Genes: NZ_CP042582_1_2697268_2696261

4. 6-Hydroxyhexanoate:NADP+ oxidoreductase (rxn03546_c0), EC 1.1.1.2
   NADP + 6-Hydroxyhexanoate ⇌ H+ + NADPH + 6-Oxohexanoate  (cytosol)
   Genes: NZ_CP042582_1_2697268_2696261